712710.42 (emmamglass/ProbioticsAndWomensHealth): Glucosinolate biosynthesis
Organism: Tannerella serpentiformis
6 reactions and 1 gene.
The model file names no subsystems; reactions are grouped by the subsystem or pathway that their identifiers have in BiGG, VMH, KEGG or MetaCyc, so a group may be only a fragment of its pathway.
The model names genes by KEGG entries, such as toh:BCB71_00475. These are probably homologs, not this organism's own genes.

1. 2-(2'-methylthio)ethylmalate hydroxymutase, EC 5.4.4.-
   2-(2'-Methylthio)ethylmalate <-> 3-(2'-Methylthio)ethylmalate  (cytosol)
   Genes: toh:BCB71_00475

2. 2-(3'-methylthio)heptylmalate hydroxymutase, EC 5.4.4.-
   2-(7'-Methylthio)heptylmalate <-> 3-(7'-Methylthio)heptylmalate  (cytosol)
   Genes: toh:BCB71_00475

3. 2-(3'-methylthio)butylmalate hydroxymutase, EC 5.4.4.-
   2-(4'-Methylthio)butylmalate <-> 3-(4'-Methylthio)butylmalate  (cytosol)
   Genes: toh:BCB71_00475

4. 2-(3'-methylthio)pentylmalate hydroxymutase, EC 5.4.4.-
   2-(5'-Methylthio)pentylmalate <-> 3-(5'-Methylthio)pentylmalate  (cytosol)
   Genes: toh:BCB71_00475

5. 2-(3'-methylthio)hexylmalate hydroxymutase, EC 5.4.4.-
   2-(6'-Methylthio)hexylmalate <-> 3-(6'-Methylthio)hexylmalate  (cytosol)
   Genes: toh:BCB71_00475

6. 2-(3'-methylthio)propylmalate hydroxymutase, EC 5.4.4.-
   2-(3'-Methylthio)propylmalate <-> 3-(3'-Methylthio)propylmalate  (cytosol)
   Genes: toh:BCB71_00475